Organism: Cellulomonas triticagri. Proteins placed by automatic annotation (unreviewed entries).

Member: 3-hydroxyacyl-CoA dehydrogenase (EC 1.1.1.35). Genes: EBM89_18415 (A0A3M2J1R5)
  a (3S)-3-hydroxyacyl-CoA + NAD(+) = a 3-oxoacyl-CoA + NADH + H(+) [RHEA:22432]

Pathway: fatty acid beta-oxidation (lipid metabolism) in Cellulomonas triticagri.
